Fatty acid reduction for biolumincescence in Aeromonas diversa CDC 2478-85

Class: Lipid metabolism. Proteins placed by automatic annotation (unreviewed entries).

Member: long-chain-fatty-acyl-CoA reductase (EC 1.2.1.50). Genes: G114_10620 (N9U0S0)
  a long-chain fatty aldehyde + NADP(+) + CoA = a long-chain fatty acyl-CoA + NADPH + H(+) [RHEA:15437]
